alpha-Linolenic acid metabolism - Salinimonas marina
KEGG pathway smaa00592
Organism: Salinimonas marina (Prokaryotes > Bacteria > other Gammaproteobacteria > Salinimonas)
Projected from a reference pathway through KEGG orthologs, so not all of it need apply to this organism.
Only part of this genome's gene assignments is listed here.
Class: Metabolism > Lipid metabolism

Reactions:
- 3-Oxo-OPC8-CoA => OPC6-CoA. OPC6-CoA + Acetyl-CoA <=> CoA + 3-Oxo-OPC8-CoA (R07891, EC 2.3.1.16). Catalysed by acetyl-CoA acyltransferase: fadA (IT774_14705).
- 3-Oxo-OPC6-CoA => OPC4-CoA. OPC4-CoA + Acetyl-CoA <=> CoA + 3-Oxo-OPC6-CoA (R07895, EC 2.3.1.16). Catalysed by acetyl-CoA acyltransferase: fadA.
- 3-Oxo-OPC4-CoA => (+)-7-Isojasmonic acid CoA. (+)-7-Isojasmonic acid CoA + Acetyl-CoA <=> CoA + 3-Oxo-OPC4-CoA (R07899, EC 2.3.1.16). Catalysed by acetyl-CoA acyltransferase: fadA.
- Phosphatidylcholine => (9Z,12Z,15Z)-Octadecatrienoic acid. Phosphatidylcholine + H2O <=> 1-Acyl-sn-glycero-3-phosphocholine + (9Z,12Z,15Z)-Octadecatrienoic acid (R07859, EC 3.1.1.4). Catalysed by phospholipase A1/A2: IT774_04670.
- Phosphatidylcholine => (9Z,12Z,15Z)-Octadecatrienoic acid. Phosphatidylcholine + H2O <=> 2-Acyl-sn-glycero-3-phosphocholine + (9Z,12Z,15Z)-Octadecatrienoic acid (R07860, EC 3.1.1.32). Catalysed by phospholipase A1/A2: IT774_04670.
